Aminobenzoate degradation - Streptomyces sirii
KEGG pathway ssir00627
Organism: Streptomyces sirii (Prokaryotes > Bacteria > Actinomycetota > Streptomyces)
Derived from the reference map by orthology, which does not show that the pathway is active here.
Only part of this genome's gene assignments is listed here.
Class: Metabolism > Xenobiotics biodegradation and metabolism

## Reactions
* Benzoyl phosphate => Benzoate. Benzoyl phosphate + H2O <=> Benzoate + Orthophosphate (R01421, EC 3.6.1.7). Catalysed by acylphosphatase: WAB15_09760.
* Benzamide => Benzoate. Benzamide + H2O <=> Benzoate + Ammonia (R05590, EC 3.5.1.4). Catalysed by amidase: WAB15_03240.
